7,8-dihydroneopterin triphosphate biosynthesis in Amazona collaria

Class: Cofactor biosynthesis. Proteins placed by automatic annotation (unreviewed entries).

Sub-pathway: 7,8-dihydroneopterin triphosphate from GTP
Step 1 of 1: GTP cyclohydrolase I (EC 3.5.4.16). Genes: ENSACOG00000008287.1 (A0A8B9FM30)
  GTP + H2O = 7,8-dihydroneopterin 3'-triphosphate + formate + H(+) [RHEA:17473]
